Organism: Vaccinium macrocarpon
Source: MapMan bin assignment (PLAZA 5.0)

Genes assigned to this bin (3):
- vmacro04850
- vmacro18905
- vmacro20694

MapMan bin: Vesicle trafficking > post-Golgi trafficking > vesicle tethering > RAB-GTPase activities > F-class RAB GTPase
Identifier: 22.3.4.1.6
Parent bin: Vesicle trafficking > post-Golgi trafficking > vesicle tethering > RAB-GTPase activities
